Cobalamine/B12 biosynthesis in Halorientalis IM1011

Genome GCF_001989615.1 (Euryarchaeota); 19 of 24 orthologous groups present.

- CysG, Uroporphyrinogen-III C-methyltransferase (COG0007; EC 2.1.1.107): BV210_RS09025 (WP_077206337.1, 260 aa)
  uroporphyrinogen III + 2 S-adenosyl-L-methionine = precorrin-2 + 2 S-adenosyl-L-homocysteine + H(+)
- CobF, Precorrin-2 methylase (COG2243; EC 2.1.1.130): BV210_RS15280 (WP_077207478.1, 258 aa)
  precorrin-2 + S-adenosyl-L-methionine = precorrin-3A + S-adenosyl-L-homocysteine + H(+)
- CobJ, Precorrin-3B methylase (COG1010; EC 2.1.1.131): BV210_RS15260 (WP_077207474.1, 322 aa), BV210_RS15265 (WP_077207475.1, 305 aa)
  precorrin-3B + S-adenosyl-L-methionine = precorrin-4 + S-adenosyl-L-homocysteine + 3 H(+)
- CobM, Precorrin-4 methylase (COG2875; EC 2.1.1.133;EC 2.1.1.271): BV210_RS15275 (WP_077207477.1, 296 aa)
  precorrin-4 + S-adenosyl-L-methionine = precorrin-5 + S-adenosyl-L-homocysteine; Co-precorrin-4 + S-adenosyl-L-methionine = Co-precorrin-5A + S-adenosyl-L-homocysteine + H(+)
- CobL, Precorrin-6B methylase 1 (COG2241; EC 2.1.1.132): BV210_RS15195 (WP_077207462.1, 260 aa)
  precorrin-6B + 2 S-adenosyl-L-methionine = precorrin-8X + 2 S-adenosyl-L-homocysteine + CO2 + 3 H(+)
- CobL, Precorrin-6B methylase 2 (COG2242; EC 2.1.1.132): BV210_RS11665 (WP_077206808.1, 261 aa), BV210_RS15285 (WP_077207479.1, 191 aa)
  precorrin-6B + 2 S-adenosyl-L-methionine = precorrin-8X + 2 S-adenosyl-L-homocysteine + CO2 + 3 H(+)
- CobH, Precorrin-8X methylmutase CbiC/CobH (COG2082; EC 5.4.99.61): BV210_RS15200 (WP_077207463.1, 253 aa)
  precorrin-8X + 3 H(+) = hydrogenobyrinate
- CobB, Cobyrinic acid a,c-diamide synthase (COG1797; EC 6.3.5.9;EC6.3.5.11): BV210_RS16450 (WP_077207703.1, 436 aa)
  hydrogenobyrinate + 2 L-glutamine + 2 ATP + 2 H2O = hydrogenobyrinate a,c-diamide + 2 L-glutamate + 2 ADP + 2 phosphate + 2 H(+); cob(II)yrinate + 2 L-glutamine + 2 ATP + 2 H2O = cob(II)yrinate a,c diamide + 2 L-glutamate + 2 ADP + 2 phosphate + 2 H(+)
- CobN, Cobalamin biosynthesis protein CobN, Mg-chelatase (COG1429; EC 6.6.1.2): BV210_RS15205 (WP_077207464.1, 1300 aa)
  hydrogenobyrinate a,c-diamide + Co(2+) + ATP + H2O = cob(II)yrinate a,c diamide + ADP + phosphate + 5 H(+)
- BtuR, ATP:corrinoid adenosyltransferase (COG2109; EC 2.5.1.17): BV210_RS04735 (WP_077205528.1, 220 aa)
  (1) 2 cob(II)alamin + reduced [electron-transfer flavoprotein] + 2 ATP = 2 adenosylcob(III)alamin + 2 triphosphate + oxidized [electron-transfer flavoprotein] + 3 H(+). (2) 2 cob(II)yrinate a,c diamide + reduced [electron-transfer flavoprotein] + 2 ATP = 2 adenosylcob(III)yrinate a,c-diamide + 2 triphosphate + oxidized [electron-transfer flavoprotein] + 3 H(+)
- PduO, Cob(II)alamin adenosyltransferase (COG2096; EC 2.5.1.17): BV210_RS14140 (WP_077207273.1, 178 aa)
  (1) 2 cob(II)alamin + reduced [electron-transfer flavoprotein] + 2 ATP = 2 adenosylcob(III)alamin + 2 triphosphate + oxidized [electron-transfer flavoprotein] + 3 H(+). (2) 2 cob(II)yrinate a,c diamide + reduced [electron-transfer flavoprotein] + 2 ATP = 2 adenosylcob(III)yrinate a,c-diamide + 2 triphosphate + oxidized [electron-transfer flavoprotein] + 3 H(+)
- CobQ, Cobyric acid synthase (COG1492; EC 6.3.5.10): BV210_RS04740 (WP_077205529.1, 518 aa)
  adenosylcob(III)yrinate a,c-diamide + 4 L-glutamine + 4 ATP + 4 H2O = adenosylcob(III)yrate + 4 L-glutamate + 4 ADP + 4 phosphate + 4 H(+)
- CbiB, Cobalamin biosynthesis protein CobD/CbiB (COG1270; EC 6.3.1.10): BV210_RS04710 (WP_172824923.1, 302 aa)
  (1) (R)-1-aminopropan-2-yl phosphate + adenosylcob(III)yrate + ATP = adenosylcob(III)inamide phosphate + ADP + phosphate + H(+). (2) (R)-1-aminopropan-2-ol + adenosylcob(III)yrate + ATP = adenosylcob(III)inamide + ADP + phosphate + H(+)
- CobY, GTP:adenosylcobinamide-phosphate guanylyltransferase (COG2266; EC 2.7.7.62): BV210_RS04720 (WP_077205525.1, 191 aa)
  adenosylcob(III)inamide phosphate + GTP + H(+) = adenosylcob(III)inamide-GDP + diphosphate
- CobS, Cobalamin synthase CobS (adenosylcobinamide-GDP ribazoletransferase) (COG0368; EC 2.7.8.26): BV210_RS04715 (WP_253741600.1, 289 aa)
  (1) alpha-ribazole + adenosylcob(III)inamide-GDP = adenosylcob(III)alamin + GMP + H(+). (2) alpha-ribazole 5'-phosphate + adenosylcob(III)inamide-GDP = adenosylcob(III)alamin 5'-phosphate + GMP + H(+)
- SirB, Sirohydrochlorin ferrochelatase (COG2138; EC 4.99.1.3): BV210_RS02880 (WP_077205189.1, 292 aa), BV210_RS15180 (WP_077207459.1, 261 aa), BV210_RS15245 (WP_077207471.1, 410 aa)
  (1) Co-sirohydrochlorin + 2 H(+) = sirohydrochlorin + Co(2+). (2) Co-precorrin-2 + 3 H(+) = precorrin-2 + Co(2+)
- CbiG, Cobalt-precorrin 5A hydrolase (COG2073; EC 3.7.1.12): BV210_RS15270 (WP_077207476.1, 336 aa)
  Co-precorrin-5A + H2O = Co-precorrin-5B + acetaldehyde + H(+)
- CobT, NaMN:DMB phosphoribosyltransferase (COG2038; EC 2.4.2.21): BV210_RS16445 (WP_077207702.1, 334 aa)
  5,6-dimethylbenzimidazole + nicotinate beta-D-ribonucleotide = alpha-ribazole 5'-phosphate + nicotinate + H(+)
- CbiZ, Adenosylcobinamide hydrolase (COG1865; EC 3.5.1.90): BV210_RS04730 (WP_077205527.1, 236 aa)
  adenosylcob(III)inamide + H2O = (R)-1-aminopropan-2-ol + adenosylcob(III)yrate
Not found in this genome: CobK (COG2099), CobT2 (COG4547), CobU (COG2087), CbiK (COG4822), CbiD (COG1903)
